Carbohydrate metabolism > nucleotide sugar biosynthesis > UDP-D-galacturonic acid biosynthesis > salvage biosynthesis > galacturonokinase
Lonicera japonica, MapMan bin assignment (PLAZA 5.0)

Identifier: 3.13.4.2.1
Parent bin: Carbohydrate metabolism > nucleotide sugar biosynthesis > UDP-D-galacturonic acid biosynthesis > salvage biosynthesis

Genes assigned to this bin (2):
- Lj5A713T18
- Lj5A731T8
